One subsystem of Path2Models BMID000000140883, a genome-scale metabolic model of Methanopyrus kandleri (strain AV19 / DSM 6324 / JCM 9639 / NBRC 100938): 4 reactions and 1 gene.
The model assigns no subsystems; reactions are grouped by the KEGG pathway of their KEGG reaction, so a group may be only a fragment of its pathway. Arrows are two-way because the pipeline did not curate directions.

1. L-Phenylalanine:2-oxoglutarate aminotransferase, EC 2.6.1.1, 2.6.1.24, 2.6.1.42, 2.6.1.5, 2.6.1.57, 2.6.1.58, 2.6.1.60, 2.6.1.7, 2.6.1.9
   2-oxoglutarate + L-phenylalanine <=> keto-phenylpyruvate + L-glutamate  (intracellular)
   Genes: hisC

2. L-phenylalanine:NAD+ oxidoreductase (deaminating), EC 1.4.1.20, 1.4.1.9
   H2O + NAD(+) + L-phenylalanine <=> H(+) + NADH(2-) + NH4(+) + keto-phenylpyruvate  (intracellular)
   Genes: hisC

3. L-Phenylalanine:oxygen oxidoreductase (deaminating), EC 1.4.3.2
   H2O + dioxygen + L-phenylalanine <=> NH4(+) + keto-phenylpyruvate + hydrogen peroxide  (intracellular)
   Genes: hisC

4. L-phenylalanine:pyruvate aminotransferase, EC 2.6.1.58
   pyruvate + L-phenylalanine <=> keto-phenylpyruvate + L-alanine zwitterion  (intracellular)
   Genes: hisC

Subsystem: Phenylalanine metabolism